Organism: Thioploca ingrica, genome GCA_000828835.1 (Gammaproteobacteria); 22 of 27 orthologous groups of one pathway present.

- FimT, Type IV pilus assembly protein FimT or FimU (COG4970): THII_3266 (BAP57563.1, 181 aa), THII_3398 (BAP57695.1, 152 aa)
- GspC, Type II secretion system/type IV pili GspC/PulC/PilP protein, contains PDZ domain (COG3031): THII_0590 (BAP54887.1, 299 aa)
- GspD, Type II/type III secretion systems/type IV pilus secretin GspD/PulD/PilQ/YscC/InvG/EscC/HrcC,GspD/ SctC family (COG1450): THII_0589 (BAP54886.1, 635 aa), THII_0854 (BAP55151.1, 713 aa), THII_2261 (BAP56558.1, 731 aa), THII_3096 (BAP57393.1, 556 aa)
- GspE, Type II secretion system/type IV pilus assembly ATPase GspE/PulE/PilB (COG2804): THII_0423 (BAP54720.1, 568 aa), THII_1978 (BAP56275.1, 572 aa), THII_2263 (BAP56560.1, 487 aa), THII_2520 (BAP56817.1, 495 aa), THII_2977 (BAP57274.1, 572 aa)
- GspF, Type II secretion system/type IV pilus membrane platform protein GspF/PulF/PilC (COG1459): THII_1721 (BAP56018.1, 401 aa), THII_1979 (BAP56276.1, 408 aa), THII_2069 (BAP56366.1, 412 aa), THII_2262 (BAP56559.1, 401 aa), THII_3300 (BAP57597.1, 401 aa), THII_3395 (BAP57692.1, 340 aa)
- GspL, Type II secretion system/type IV pilus alignment protein GspL/PulL/PilM (COG4972): THII_3928 (BAP58225.1, 357 aa)
- GspM, Type II secretion system/type IV pilus alignment protein GspM/PulM/PilN (COG3166): THII_2518 (BAP56815.1, 423 aa), THII_3929 (BAP58226.1, 227 aa)
- GspO, Type II secretion system/type IV prepilin peptidase GspO/PulO/PilD (COG1989): THII_1980 (BAP56277.1, 290 aa)
- GspO, Type II secretion system/type IV prepilin peptidase GspO/PulO/PilD (COG2165): THII_0856 (BAP55153.1, 143 aa), THII_0857 (BAP55154.1, 183 aa), THII_0858 (BAP55155.1, 128 aa), THII_2074 (BAP56371.1, 280 aa), THII_2075 (BAP56372.1, 234 aa), THII_2076 (BAP56373.1, 291 aa), THII_2700 (BAP56997.1, 144 aa), THII_2765 (BAP57062.1, 209 aa), THII_2804 (BAP57101.1, 193 aa), THII_2843 (BAP57140.1, 145 aa)
- ComE, Type II secretion system/DNA uptake membrane channel ComE/HofQ (COG4796): THII_3933 (BAP58230.1, 719 aa)
- PulJ, Type II secretion system protein PulJ/XcpW (COG4795): THII_0859 (BAP55156.1, 218 aa), THII_1471 (BAP55768.1, 218 aa)
- PilO, Type II secretion system/type IV pilus alignment protein PilO (COG3167): THII_3930 (BAP58227.1, 233 aa)
- FimV, Type IV pilus assembly protein FimV (COG3170): THII_0580 (BAP54877.1, 473 aa), THII_1033 (BAP55330.1, 1406 aa), THII_1279 (BAP55576.1, 329 aa)
- PilA, Type IV pilus major pilin PilA (COG4969): THII_2456 (BAP56753.1, 161 aa), THII_2457 (BAP56754.1, 147 aa), THII_2458 (BAP56755.1, 150 aa), THII_2851 (BAP57148.1, 247 aa), THII_3843 (BAP58140.1, 150 aa)
- PilE, Type IV pilus minor pilin/pseudopilin PilE (COG4968): THII_3271 (BAP57568.1, 155 aa)
- PilF, Type IV pilus assembly pilotin PilF, contains TPR repeats (COG3063): THII_0953 (BAP55250.1, 462 aa), THII_1399 (BAP55696.1, 251 aa), THII_1926 (BAP56223.1, 425 aa), THII_2140 (BAP56437.1, 775 aa), THII_2297 (BAP56594.1, 856 aa), THII_2311 (BAP56608.1, 584 aa), THII_3789 (BAP58086.1, 248 aa)
- PilJ, PilJ domain of type IV pilus chemoreceptor PilJ (COG6004): THII_0123 (BAP54420.1, 302 aa)
- PilT, Type IV pilus retraction ATPase PilT/PilU (COG2805): THII_0660 (BAP54957.1, 345 aa)
- PilV, Type IV pilus minor pilin/pseudopilin PilV (COG4967): THII_3267 (BAP57564.1, 172 aa)
- PilW, Type IV pilus minor pilin/pseudopilin PilW (COG4966): THII_3268 (BAP57565.1, 315 aa)
- PilX, Type IV pilus assembly protein PilX (COG4726): THII_3269 (BAP57566.1, 233 aa)
- PilY1, Type IV pilus tip-associated adhesin PilY1 (COG3419): THII_3270 (BAP57567.1, 1950 aa)
Not found in this genome: EpsS (COG6003), GspN (COG6001), GspS (COG6002), PilX2 (COG6006), PilY2 (COG6005)

Pathway or system: Type II secretion/Type IV pili.
